Organism: Mariniflexile fucanivorans. Proteins placed by automatic annotation (unreviewed entries).

Sub-pathway: GMP from XMP (L-Gln route)
Step 1 of 1: GMP synthase (glutamine-hydrolyzing) (EC 6.3.5.2). Genes: guaA (EV196_102574, A0A4R1RQ00)
  XMP + L-glutamine + ATP + H2O = GMP + L-glutamate + AMP + diphosphate + 2 H(+) [RHEA:11680]

Pathway: GMP biosynthesis (purine metabolism) in Mariniflexile fucanivorans.
